Organism: Methyloceanibacter caenitepidi. Proteins placed by automatic annotation (unreviewed entries).

Member: D-alanine--D-alanine ligase (EC 6.3.2.4). Genes: ddl (GL4_1580, A0A0A8K292)
  2 D-alanine + ATP = D-alanyl-D-alanine + ADP + phosphate + H(+) [RHEA:11224]
Member: UDP-N-acetylmuramate dehydrogenase (EC 1.3.1.98). Genes: murB (GL4_1579, A0A0A8K4U2)
  UDP-N-acetyl-alpha-D-muramate + NADP(+) = UDP-N-acetyl-3-O-(1-carboxyvinyl)-alpha-D-glucosamine + NADPH + H(+) [RHEA:12248]
Member: glutamate racemase (EC 5.1.1.3). Genes: murI (GL4_0773, A0A0A8K093)
  L-glutamate = D-glutamate [RHEA:12813]
Member: UDP-N-acetylmuramoyl-L-alanine--D-glutamate ligase (EC 6.3.2.9). Genes: murD (GL4_1575, A0A0A8K287)
  UDP-N-acetyl-alpha-D-muramoyl-L-alanine + D-glutamate + ATP = UDP-N-acetyl-alpha-D-muramoyl-L-alanyl-D-glutamate + ADP + phosphate + H(+) [RHEA:16429]
Member: UDP-N-acetylglucosamine 1-carboxyvinyltransferase (EC 2.5.1.7). Genes: murA (GL4_0897, A0A0A8K1K5)
  phosphoenolpyruvate + UDP-N-acetyl-alpha-D-glucosamine = UDP-N-acetyl-3-O-(1-carboxyvinyl)-alpha-D-glucosamine + phosphate [RHEA:18681]
Member: UDP-N-acetylmuramate--L-alanine ligase (EC 6.3.2.8). Genes: murC (GL4_1578, A0A0A8K246)
  UDP-N-acetyl-alpha-D-muramate + L-alanine + ATP = UDP-N-acetyl-alpha-D-muramoyl-L-alanine + ADP + phosphate + H(+) [RHEA:23372]
Member: UDP-N-acetylmuramoyl-L-alanyl-D-glutamate--2,6-diaminopimelate ligase (EC 6.3.2.13). Genes: murE (GL4_1572, A0A0A8K3A7)
  UDP-N-acetyl-alpha-D-muramoyl-L-alanyl-D-glutamate + meso-2,6-diaminopimelate + ATP = UDP-N-acetyl-alpha-D-muramoyl-L-alanyl-gamma-D-glutamyl-meso-2,6-diaminopimelate + ADP + phosphate + H(+) [RHEA:23676]
Member: peptidoglycan glycosyltransferase (EC 2.4.99.28). Genes: mtgA (GL4_0025, A0A0A8JYJ5), GL4_0718 (A0A0A8K050), GL4_0676 (A0A0A8K2A8), GL4_1744 (A0A0A8K2L4), mrdB (GL4_1624, A0A0A8K4Z1), GL4_2581 (A0A0A8K536)
  [GlcNAc-(1->4)-Mur2Ac(oyl-L-Ala-gamma-D-Glu-L-Lys-D-Ala-D-Ala)](n)-di-trans,octa-cis-undecaprenyl diphosphate + beta-D-GlcNAc-(1->4)-Mur2Ac(oyl-L-Ala-gamma-D-Glu-L-Lys-D-Ala-D-Ala)-di-trans,octa-cis-undecaprenyl diphosphate = [GlcNAc-(1->4)-Mur2Ac(oyl-L-Ala-gamma-D-Glu-L-Lys-D-Ala-D-Ala)](n+1)-di-trans,octa-cis-undecaprenyl diphosphate + di-trans,octa-cis-undecaprenyl diphosphate + H(+) [RHEA:23708]
Member: UDP-N-acetylmuramoyl-tripeptide--D-alanyl-D-alanine ligase (EC 6.3.2.10). Genes: murF (GL4_1573, A0A0A8K240)
  D-alanyl-D-alanine + UDP-N-acetyl-alpha-D-muramoyl-L-alanyl-gamma-D-glutamyl-meso-2,6-diaminopimelate + ATP = UDP-N-acetyl-alpha-D-muramoyl-L-alanyl-gamma-D-glutamyl-meso-2,6-diaminopimeloyl-D-alanyl-D-alanine + ADP + phosphate + H(+) [RHEA:28374]
Member: phospho-N-acetylmuramoyl-pentapeptide-transferase (EC 2.7.8.13). Genes: mraY (GL4_1574, A0A0A8K4T7)
  UDP-N-acetyl-alpha-D-muramoyl-L-alanyl-gamma-D-glutamyl-meso-2,6-diaminopimeloyl-D-alanyl-D-alanine + di-trans,octa-cis-undecaprenyl phosphate = di-trans,octa-cis-undecaprenyl diphospho-N-acetyl-alpha-D-muramoyl-L-alanyl-D-glutamyl-meso-2,6-diaminopimeloyl-D-alanyl-D-alanine + UMP [RHEA:28386]
Member: undecaprenyldiphospho-muramoylpentapeptide beta-N-acetylglucosaminyltransferase (EC 2.4.1.227). Genes: murG (GL4_1577, A0A0A8K3B0)
  di-trans,octa-cis-undecaprenyl diphospho-N-acetyl-alpha-D-muramoyl-L-alanyl-D-glutamyl-meso-2,6-diaminopimeloyl-D-alanyl-D-alanine + UDP-N-acetyl-alpha-D-glucosamine = di-trans,octa-cis-undecaprenyl diphospho-[N-acetyl-alpha-D-glucosaminyl-(1->4)]-N-acetyl-alpha-D-muramoyl-L-alanyl-D-glutamyl-meso-2,6-diaminopimeloyl-D-alanyl-D-alanine + UDP + H(+) [RHEA:31227]
Other members. Genes: GL4_0392 (A0A0A8JZ86), GL4_0499 (A0A0A8JZI0), GL4_0353 (A0A0A8JZP8), murJ (GL4_0772, A0A0A8K026), GL4_1327 (A0A0A8K1I6), GL4_0391 (A0A0A8K1L6), murJ (GL4_0467, A0A0A8K1S2), GL4_1052 (A0A0A8K1W0), GL4_1617 (A0A0A8K3F5), GL4_1966 (A0A0A8K3T1), GL4_2185 (A0A0A8K3V1), GL4_1857 (A0A0A8K5P3), GL4_3086 (A0A0A8K6E6), GL4_3144 (A0A0A8K6M6), GL4_3288 (A0A0A8K6Z0), GL4_3276 (A0A0A8K7A5), GL4_3289 (A0A0A8K9F0)

Pathway: peptidoglycan biosynthesis (cell wall biogenesis) in Methyloceanibacter caenitepidi.
